8030 (GEMsforTrophicLevels): Serotonin and melatonin biosynthesis
Organism: Salmo salar
16 reactions and 104 genes.

reaction | equation | compartment | EC | gene rule | PMID
HMR_4537 | O2 + tetrahydrobiopterin + tryptophan → 4alpha-hydroxytetrahydrobiopterin + 5-hydroxy-L-tryptophan | cytosol | 1.14.16.4 | ENSSSAG00000044778 or ENSSSAG00000058033 or tph2 or ENSSSAG00000068770 | -
HMR_4545 | 5-hydroxy-L-tryptophan + H+ → CO2 + serotonin | cytosol | 4.1.1.28 | ddc or ENSSSAG00000039933 | 11513473
HMR_4546 | acetyl-CoA + serotonin → CoA + H+ + N-acetyl-serotonin | cytosol | 2.3.1.87 | LOC106601410 or LOC106607000 or ENSSSAG00000044092 or LOC106601142 or ENSSSAG00000063846 | -
HMR_4547 | N-acetyl-serotonin + SAM → H+ + melatonin + SAH | cytosol | 2.1.1.4 | ENSSSAG00000054086 or asmt | -
HMR_4548 | 6-hydroxymelatonin + H+ ⇌ hydroxide + melatonin | cytosol | 1.14.14.1 | ENSSSAG00000008587 or LOC106576803 or LOC100136926 or LOC100136916 | 12044950
HMR_4552 | hydroxide + melatonin ⇌ melatonin radical | cytosol | - | - | 12044950
HMR_4553 | cyclic-3-hydroxymelatonin + H2O ⇌ hydroxide + melatonin radical | cytosol | - | - | 12044950
HMR_4554 | 6-hydroxy-1,2,3,4-tetrahydro-beta-carboline + H2O ⇌ formaldehyde + serotonin | cytosol | - | - | 8891913
HMR_4558 | H2O + O2 + serotonin → 5-hydroxyindoleacetaldehyde + H+ + H2O2 + NH3 | cytosol | 1.4.3.4 | si:ch211-127i16.2 or mao or LOC106586788 | -
HMR_4559 | 5-hydroxyindoleacetaldehyde + H2O + NAD+ → 5-hydroxyindoleacetate + 2 H+ + NADH | cytosol | 1.2.1.3 | ENSSSAG00000004389 or aldh7a1 or LOC106581512 or aldh3a2b or LOC106578507 or aldh9a1a.1 or ENSSSAG00000051520 or al3a2 or aldh3a2 | 8155713, 8605195
HMR_4564 | 5-hydroxyindoleacetate + SAM → 5-methoxyindoleacetate + H+ + SAH | cytosol | 2.1.1.4 | ENSSSAG00000054086 or asmt | -
HMR_4560 | 5-hydroxyindoleacetaldehyde + H2O + O2 → 5-hydroxyindoleacetate + H+ + H2O2 | cytosol | 1.2.3.1 | aox6 | 11569919, 16143537
HMR_4561 | 5-hydroxyindoleacetaldehyde + H+ + NADPH ⇌ 5-hydroxytryptophol + NADP+ | cytosol | 1.1.1.1 | LOC106600509 or ENSSSAG00000015083 or adhfe1 or ENSSSAG00000073069 | 10336614
HMR_4563 | 5-hydroxytryptophol + SAM → 5-methoxytryptophol + H+ + SAH | cytosol | 2.1.1.6 | ENSSSAG00000042490 or ENSSSAG00000046153 or tomt or lrrc51 or comta | 7743212, 11821057
HMR_4549 | 6-hydroxymelatonin-sulfate + H+ ⇌ 6-hydroxymelatonin + sulfite | cytosol | 2.8.2.- | LOC106609741 or LOC106602927 or LOC106590817 or LOC106602031 or ENSSSAG00000002433 or ENSSSAG00000003231 or ENSSSAG00000003356 or ENSSSAG00000004518 or LOC106611870 or hs6st1b or sult1st6 or chst10 or ENSSSAG00000010120 or ENSSSAG00000012474 or ENSSSAG00000024738 or ENSSSAG00000029069 or gal3st3 or ENSSSAG00000041565 or LOC106606834 or ENSSSAG00000041921 or ENSSSAG00000042086 or LOC106606700 or LOC106581346 or LOC106577898 or ENSSSAG00000045035 or ndst1a or LOC106589565 or LOC106579313 or hs2st or ENSSSAG00000053721 or ENSSSAG00000054467 or LOC106594461 or ENSSSAG00000054525 or chst7 or usta or ENSSSAG00000057296 or ENSSSAG00000057419 or LOC106561536 or ENSSSAG00000060431 or LOC106573264 or LOC106563726 or ENSSSAG00000065705 or ENSSSAG00000067066 or LOC106605525 or ENSSSAG00000068485 or ndst2a or LOC106587159 or ENSSSAG00000069140 or ENSSSAG00000069417 or ENSSSAG00000069517 or hs6st2 or LOC106575379 or LOC106587564 or LOC106562189 or ENSSSAG00000074863 or st4a1 or ENSSSAG00000077915 or LOC106566634 or ENSSSAG00000078708 or st1s3 or hs6st1a or ENSSSAG00000079475 or ENSSSAG00000079500 or LOC106582445 or LOC106575311 | -
HMR_4551 | 2 formyl-N-acetyl-5-methoxykynurenamine + H2O2 → CO2 + formate + H+ + 2 N-acetyl-5-methoxykynuramine | cytosol | - | - | 12044950

Genes: ENSSSAG00000044778, ENSSSAG00000058033, tph2, ENSSSAG00000068770, ddc, ENSSSAG00000039933, LOC106601410, LOC106607000, ENSSSAG00000044092, LOC106601142, ENSSSAG00000063846, ENSSSAG00000054086, asmt, ENSSSAG00000008587, LOC106576803, LOC100136926, LOC100136916, LOC106609741, LOC106602927, LOC106590817, LOC106602031, ENSSSAG00000002433, ENSSSAG00000003231, ENSSSAG00000003356, ENSSSAG00000004518, LOC106611870, hs6st1b, sult1st6, chst10, ENSSSAG00000010120, ENSSSAG00000012474, ENSSSAG00000024738, ENSSSAG00000029069, gal3st3, ENSSSAG00000041565, LOC106606834, ENSSSAG00000041921, ENSSSAG00000042086, LOC106606700, LOC106581346, LOC106577898, ENSSSAG00000045035, ndst1a, LOC106589565, LOC106579313, hs2st, ENSSSAG00000053721, ENSSSAG00000054467, LOC106594461, ENSSSAG00000054525, chst7, usta, ENSSSAG00000057296, ENSSSAG00000057419, LOC106561536, ENSSSAG00000060431, LOC106573264, LOC106563726, ENSSSAG00000065705, ENSSSAG00000067066, LOC106605525, ENSSSAG00000068485, ndst2a, LOC106587159, ENSSSAG00000069140, ENSSSAG00000069417, ENSSSAG00000069517, hs6st2, LOC106575379, LOC106587564, LOC106562189, ENSSSAG00000074863, st4a1, ENSSSAG00000077915, LOC106566634, ENSSSAG00000078708, st1s3, hs6st1a, ENSSSAG00000079475, ENSSSAG00000079500, LOC106582445, LOC106575311, si:ch211-127i16.2, mao, LOC106586788, ENSSSAG00000004389, aldh7a1, LOC106581512, aldh3a2b, LOC106578507, aldh9a1a.1, ENSSSAG00000051520, al3a2, aldh3a2, aox6, LOC106600509, ENSSSAG00000015083, adhfe1, ENSSSAG00000073069, ENSSSAG00000042490, ENSSSAG00000046153, tomt, lrrc51, comta